Jatropha curcas (marce2336/JcLipidWorflow): Phospholipid synthesis
Organism: Jatropha curcas
14 reactions and 14 genes.

- CTP + Phosphocholine + H2O → CDP-choline + 2 Hydrogen phosphate in the endoplasmatic reticulum. CholineKinase cytidylyltransferase (EC 2.7.7.15), encoded by LOC105629440 or LOC105641345.
- DAG36-5 + CDP-choline + H+ ⇌ PC36-5 + CMP in the endoplasmatic reticulum. CDPcholine DAG36_5phosphotransferase (EC 2.7.8.2), encoded by JCC100010018.
- DAG34-2 + CDP-choline + H+ ⇌ PC34-2 + CMP in the endoplasmatic reticulum. CDPcho 34DAG2phosphotransferase (EC 2.7.8.2), encoded by JCC100010018.
- DAG34-1 + CDP-choline + H+ ⇌ PC34-1 + CMP in the endoplasmatic reticulum. CDPcholine DAG34_1Phosphotransferase (EC 2.7.8.2), encoded by JCC100010018.
- LysoPC16-0 + C18-1acylCoA ⇌ PC34-1 + CoA in the endoplasmatic reticulum. LPC Acyltransferase (EC 2.3.1.23), encoded by LOC105633755 or LOC105643072 or 105645878.
- Serine + ATP + 3 SAM → Phosphocholine + ADP + CO2 + 3 SAHC + 3 H+ in the cytosol. SerineDecarboxylase phosphocholinePhosphatase (EC 4.1.1.-, 2.7.1.82, 2.1.1.103), encoded by (LOC105631265 or 105639343 or CK1) and (LOC105647160 or LOC105647162).
- Choline + ATP → ADP + Phosphocholine + H+ in the cytosol. Choline phosphotransferase (EC 2.7.1.32), encoded by LOC105631265 or CK1.
- LysoPC16-0 + C16-0acylCoA ⇌ PC32-0 + CoA in the endoplasmatic reticulum. LPC16_0 Acyltransferase (EC 2.3.1.23), encoded by LOC105633755 or LOC105643072 or 105645878.
- LysoPC18-3 + LysoPC16-0 ⇌ PC34-3 + Glycero-3-phosphocholine in the endoplasmatic reticulum. LPC_LPC Transacylase, encoded by Jcr4S00971 or Jcr4S04246.
- Glycero-3-phosphocholine + C18-1acylCoA → LysoPC18-1 + CoA in the endoplasmatic reticulum. AcylCoA Glycerophosphocholine Acyltrasferase, encoded by Jcr4S00184.
- LysoPC18-1 + C18-0acylCoA ⇌ PC36-1 + CoA in the endoplasmatic reticulum. LPC18_0 Acyltransferase (EC 2.3.1.23), encoded by LOC105633755 or LOC105643072 or 105645878.
- LysoPC18-1 + C18-1acylCoA ⇌ PC36-2 + CoA in the endoplasmatic reticulum. LPC18_1 Acyltransferase (EC 2.3.1.23), encoded by LOC105633755 or LOC105643072 or 105645878.
- LysoPC18-3 + C18-1acylCoA ⇌ PC36-4 + CoA in the endoplasmatic reticulum. LPC18_3 Acyltransferase (EC 2.3.1.23), encoded by LOC105633755 or LOC105643072 or 105645878.
- PC36-4 + CMP → DAG36-4 + CDP-choline + H+ in the endoplasmatic reticulum. CDPcholine DAG36_4Phosphotransferase (EC 2.7.8.2), encoded by JCC100010018.